EMBL GEMs Aerococcus urinaehominis CCUG42038B: Transport
Organism: Aerococcus urinaehominis CCUG42038B
81 reactions and 74 genes.
The model file names no subsystems; reactions are grouped by the subsystem or pathway that their identifiers have in BiGG, VMH, KEGG or MetaCyc, so a group may be only a fragment of its pathway.

- H+ [extracellular space] + 2 Hydroxymethyl phenol [extracellular space] <=> H+ [cytosol] + 2 Hydroxymethyl phenol [cytosol]. 2  hydroxymethyl phenol transport inout via proton symport, no gene assigned.
- L Arabinitol [extracellular space] <=> L Arabinitol [cytosol]. L arabinitol transport via passive diffusion, no gene assigned.
- ATP [cytosol] + H2O [cytosol] + L-Alanine [extracellular space] => ADP [cytosol] + L-Alanine [cytosol] + H+ [cytosol] + Phosphate [cytosol]. L-alanine transport via ABC system, encoded by WP_067979206.1 and WP_067979209.1 and WP_067979212.1 and WP_067979216.1 and WP_067980893.1.
- Phosphoenolpyruvate [cytosol] + Arbutin [extracellular space] => Arbutin 6-phosphate [cytosol] + Pyruvate [cytosol]. Arbutin transport via PEPPyr PTS, encoded by WP_067979785.1 and WP_067979788.1 and WP_082702038.1.
- L-Asparagine [extracellular space] + H+ [extracellular space] <=> L-Asparagine [cytosol] + H+ [cytosol]. L asparagine reversible transport via proton symport, no gene assigned.
- L-Aspartate [extracellular space] + H+ [extracellular space] <=> L-Aspartate [cytosol] + H+ [cytosol]. L aspartate reversible transport via proton symport, encoded by WP_067980761.1.
- ATP [cytosol] + H2O [cytosol] + Cellulose (n=6 repeating units) [extracellular space] => ADP [cytosol] + H+ [cytosol] + Phosphate [cytosol] + Cellulose (n=6 repeating units) [cytosol]. Oligo-cellulose (6) transport via ABC system, no gene assigned.
- ATP [cytosol] + H2O [cytosol] + Choline [extracellular space] => ADP [cytosol] + Choline [cytosol] + H+ [cytosol] + Phosphate [cytosol]. Choline transport via ABC system, encoded by WP_067980242.1 and WP_067980245.1 and WP_067980247.1 and WP_082702094.1.
- ATP [cytosol] + H2O [cytosol] + Choline sulfate [extracellular space] => ADP [cytosol] + H+ [cytosol] + Phosphate [cytosol] + Choline sulfate [cytosol]. Choline sulfate transport in via ABC system, encoded by WP_067980242.1 and WP_067980245.1 and WP_067980247.1 and WP_082702094.1.
- H+ [extracellular space] + L-Citrulline [extracellular space] <=> L-Citrulline [cytosol] + H+ [cytosol]. Citrulline reversible transport via proton symport, no gene assigned.
- CoA [extracellular space] <=> CoA [cytosol]. COAt, no gene assigned.
- ATP [cytosol] + H2O [cytosol] + L-Carnitine [extracellular space] => ADP [cytosol] + L-Carnitine [cytosol] + H+ [cytosol] + Phosphate [cytosol]. L-carnitine transport via ABC system, encoded by WP_067980242.1 and WP_067980245.1 and WP_067980247.1 and WP_082702094.1.
- Cytosine [extracellular space] + H+ [extracellular space] => Cytosine [cytosol] + H+ [cytosol]. Cytosine transport in via proton symport, encoded by WP_082702115.1.
- ATP [cytosol] + Cu2+ [cytosol] + H2O [cytosol] => ADP [cytosol] + H+ [cytosol] + Phosphate [cytosol] + Cu2+ [extracellular space]. Copper export via ATPase (EC 3.6.3.4), encoded by WP_067980294.1.
- Cys-Gly [extracellular space] + H+ [extracellular space] => Cys-Gly [cytosol] + H+ [cytosol]. Cys Gly transport in via symport, no gene assigned.
- Cytidine [extracellular space] + H+ [extracellular space] => Cytidine [cytosol] + H+ [cytosol]. Cytidine transport in via proton symport, encoded by WP_067978822.1.
- H+ [extracellular space] + Diacetyl [cytosol] => H+ [cytosol] + Diacetyl [extracellular space]. Diacetyl transport out via proton antiport, no gene assigned.
- D-Alanine [extracellular space] + H+ [extracellular space] <=> D-Alanine [cytosol] + H+ [cytosol]. D-alanine transport via proton symport, encoded by WP_067977289.1.
- Dodecanoate (n-C12:0) [periplasm] + H+ [periplasm] => Dodecanoate (n-C12:0) [cytosol] + H+ [cytosol]. Dodecanoate transport via proton symport, no gene assigned.
- H+ [extracellular space] + D-Serine [extracellular space] <=> H+ [cytosol] + D-Serine [cytosol]. D-serine transport via proton symport, no gene assigned.
- ATP [cytosol] + H2O [cytosol] + Fe2+ [extracellular space] => ADP [cytosol] + Fe2+ [cytosol] + H+ [cytosol] + Phosphate [cytosol]. Iron (II) transport via ABC system, encoded by WP_067977186.1.
- H+ [extracellular space] + Folate [extracellular space] <=> H+ [cytosol] + Folate [cytosol]. Folate transport via proton simport, no gene assigned.
- Phosphoenolpyruvate [cytosol] + D-Fructose [extracellular space] => D-Fructose 1-phosphate [cytosol] + Pyruvate [cytosol]. D-fructose transport via PEP:Pyr PTS, encoded by WP_067977201.1 or (WP_067977201.1 and WP_067979785.1 and WP_067979788.1).
- Phosphoenolpyruvate [cytosol] + Galactitol [extracellular space] => Galactitol 1-phosphate [cytosol] + Pyruvate [cytosol]. Galactitol transport via PEP:Pyr PTS, encoded by WP_067980555.1 and WP_067980558.1 and WP_067980562.1.
- Phosphoenolpyruvate [cytosol] + D-Glucosamine [extracellular space] => D-Glucosamine 6-phosphate [cytosol] + Pyruvate [cytosol]. D-glucosamine transport via PEP:Pyr PTS, encoded by WP_067979785.1 and WP_067979788.1 and WP_074572657.1.
- ATP [cytosol] + H2O [cytosol] + Gamma-butyrobetaine [extracellular space] => ADP [cytosol] + Gamma-butyrobetaine [cytosol] + H+ [cytosol] + Phosphate [cytosol]. Gamma butyrobetaine transport in via ABC system, encoded by WP_067980242.1 and WP_067980245.1 and WP_067980247.1 and WP_082702094.1.
- Phosphoenolpyruvate [cytosol] + D-Glucose [extracellular space] => D-Glucose 6-phosphate [cytosol] + Pyruvate [cytosol]. D-glucose transport via PEP:Pyr PTS, encoded by (WP_067977451.1 and WP_074572657.1) or (WP_067979785.1 and WP_067979788.1 and WP_074572657.1).
- D-Glucuronate [extracellular space] + H+ [extracellular space] <=> D-Glucuronate [cytosol] + H+ [cytosol]. D-glucuronate transport via proton symport, reversible, encoded by WP_067977208.1.
- ATP [cytosol] + H2O [cytosol] + L-Glutamine [extracellular space] => ADP [cytosol] + L-Glutamine [cytosol] + H+ [cytosol] + Phosphate [cytosol]. L-glutamine transport via ABC system (EC 3.6.3.21), encoded by WP_067980394.1 and WP_067980396.1 and WP_067980399.1 and WP_067980404.1.
- ATP [cytosol] + H2O [cytosol] + L-Glutamate [extracellular space] => ADP [cytosol] + L-Glutamate [cytosol] + H+ [cytosol] + Phosphate [cytosol]. L-glutamate transport via ABC system (EC 3.6.3.21), encoded by WP_067978394.1 and WP_067979089.1.
- L-Glutamate [extracellular space] + H+ [extracellular space] <=> L-Glutamate [cytosol] + H+ [cytosol]. L glutamate transport via proton symport  reversible, encoded by WP_067977223.1 or WP_067980761.1.
- L-Glutamate [extracellular space] + Sodium [extracellular space] => L-Glutamate [cytosol] + Sodium [cytosol]. Na+/glutamate symport, encoded by WP_067980761.1.
- ATP [cytosol] + H2O [cytosol] + Glycine betaine [extracellular space] => ADP [cytosol] + Glycine betaine [cytosol] + H+ [cytosol] + Phosphate [cytosol]. Glycine betaine transport via ABC system, encoded by (WP_067978641.1 and WP_067978644.1 and WP_067978647.1) or (WP_067980242.1 and WP_067980245.1 and WP_067980247.1 and WP_082702094.1).
- Glycine betaine [extracellular space] + H+ [extracellular space] <=> Glycine betaine [cytosol] + H+ [cytosol]. Glycine betaine transport via proton symport, reversible, no gene assigned.
- ATP [cytosol] + H2O [cytosol] + Glycerol 3-phosphate [extracellular space] => ADP [cytosol] + Glycerol 3-phosphate [cytosol] + H+ [cytosol] + Phosphate [cytosol]. Sn-Glycerol 3-phosphate transport via ABC system (EC 3.6.3.20), encoded by WP_067977640.1 and WP_067977642.1 and WP_067977645.1.
- Glycerol [extracellular space] => Glycerol [cytosol]. Glycerol transport via uniport (facilitated diffusion), encoded by WP_067977706.1.
- H+ [periplasm] + Hexadecanoate (n-C16:0) [periplasm] => H+ [cytosol] + Hexadecanoate (n-C16:0) [cytosol]. Hexadecanoate transport via proton symport, encoded by WP_067978090.1.
- H+ [extracellular space] + 4-Hydroxyphenylacetate [extracellular space] <=> H+ [cytosol] + 4-Hydroxyphenylacetate [cytosol]. Ydroxyphenylacetate transport in via proton symporter, no gene assigned.
- H+ [extracellular space] + Hydroquinone [extracellular space] <=> H+ [cytosol] + Hydroquinone [cytosol]. Hydroquinone transport inout via proton symport, no gene assigned.
- ATP [cytosol] + H2O [cytosol] + L-Isoleucine [extracellular space] => ADP [cytosol] + H+ [cytosol] + L-Isoleucine [cytosol] + Phosphate [cytosol]. L-isoleucine transport via ABC system, encoded by WP_067979206.1 and WP_067979209.1 and WP_067979212.1 and WP_067979216.1 and WP_067980893.1.
- H+ [extracellular space] + L-Isoleucine [extracellular space] <=> H+ [cytosol] + L-Isoleucine [cytosol]. L isoleucine reversible transport via proton symport, encoded by WP_067980418.1.
- H+ [extracellular space] + Inosine [extracellular space] => H+ [cytosol] + Inosine [cytosol]. Inosine transport in via proton symport, no gene assigned.
- H+ [extracellular space] + Myo-Inositol [extracellular space] <=> H+ [cytosol] + Myo-Inositol [cytosol]. Inositol transport in via proton symport, no gene assigned.
- ATP [cytosol] + H2O [cytosol] + L-Leucine [extracellular space] => ADP [cytosol] + H+ [cytosol] + L-Leucine [cytosol] + Phosphate [cytosol]. L-leucine transport via ABC system, encoded by WP_067979206.1 and WP_067979209.1 and WP_067979212.1 and WP_067979216.1 and WP_067980893.1.
- H+ [extracellular space] + L-Leucine [extracellular space] <=> H+ [cytosol] + L-Leucine [cytosol]. L leucine reversible transport via proton symport, encoded by WP_067980418.1.
- L-Lactate [cytosol] + H+ [extracellular space] => H+ [cytosol] + L-Lactate [extracellular space]. L LACt3, encoded by WP_067977632.1.
- ATP [cytosol] + H2O [cytosol] + Maltose [extracellular space] => ADP [cytosol] + H+ [cytosol] + Maltose [cytosol] + Phosphate [cytosol]. Maltose transport via ABC system (EC 3.6.3.19), no gene assigned.
- Phosphoenolpyruvate [cytosol] + D-Mannose [extracellular space] => D-Mannose 6-phosphate [cytosol] + Pyruvate [cytosol]. D-mannose transport via PEP:Pyr PTS, encoded by WP_067979785.1 and WP_067979788.1 and WP_082702100.1.
- ATP [cytosol] + H2O [cytosol] + L-Methionine [extracellular space] => ADP [cytosol] + H+ [cytosol] + L-Methionine [cytosol] + Phosphate [cytosol]. L-methionine transport via ABC system, encoded by WP_067979734.1 and WP_067979737.1 and WP_067980694.1.
- ATP [cytosol] + H2O [cytosol] + L Methionine S oxide [extracellular space] => ADP [cytosol] + H+ [cytosol] + Phosphate [cytosol] + L Methionine S oxide [cytosol]. L methionine S oxide transport via ABC system, encoded by WP_067979734.1 and WP_067979737.1 and WP_067980694.1.
- ATP [cytosol] + H2O [cytosol] + L methionine R oxide [extracellular space] => ADP [cytosol] + H+ [cytosol] + Phosphate [cytosol] + L methionine R oxide [cytosol]. L methionine R oxide transport via ABC system, encoded by WP_067979734.1 and WP_067979737.1 and WP_067980694.1.
- ATP [cytosol] + H2O [cytosol] + Magnesium [extracellular space] => ADP [cytosol] + H+ [cytosol] + Magnesium [cytosol] + Phosphate [cytosol]. Magnesium transport via ABC system (EC 3.6.3.2), encoded by WP_082702001.1.
- Magnesium [extracellular space] => Magnesium [cytosol]. Magnesium transport in/out via permease (no H+), encoded by WP_082702082.1.
- ATP [cytosol] + H2O [cytosol] + Mn2+ [extracellular space] => ADP [cytosol] + H+ [cytosol] + Mn2+ [cytosol] + Phosphate [cytosol]. Manganese transport via ABC system (EC 3.6.3.35), encoded by WP_067978259.1 or (WP_067977300.1 and WP_067977301.1 and WP_067977303.1 and WP_082702116.1).
- H+ [extracellular space] + Nitrite [extracellular space] <=> H+ [cytosol] + Nitrite [cytosol]. Nitrite transport in via proton symport, reversible, encoded by WP_067978208.1.
- H+ [periplasm] + Octadecanoate (n-C18:0) [periplasm] => H+ [cytosol] + Octadecanoate (n-C18:0) [cytosol]. Octadecanoate transport via proton symport, no gene assigned.
- H+ [periplasm] + Octadecenoate (n-C18:1) [periplasm] => H+ [cytosol] + Octadecenoate (n-C18:1) [cytosol]. Octadecenoate transport via proton symport, no gene assigned.
- Phthiocerol dimycocerosate A (Mtb) [cytosol] => Phthiocerol dimycocerosate A (Mtb) [extracellular space]. Pdima translocase, no gene assigned.
- ATP [cytosol] + H2O [cytosol] + Phosphate [extracellular space] => ADP [cytosol] + H+ [cytosol] + 2 Phosphate [cytosol]. Phosphate transport via ABC system (EC 3.6.3.27), encoded by WP_067979139.1 or (WP_067979130.1 and WP_067979133.1 and WP_067979136.1 and WP_067979139.1).
- ATP [cytosol] + H2O [cytosol] + L-Proline [extracellular space] => ADP [cytosol] + H+ [cytosol] + Phosphate [cytosol] + L-Proline [cytosol]. L-proline transport via ABC system, encoded by (WP_067978641.1 and WP_067978644.1 and WP_067978647.1) or (WP_067980242.1 and WP_067980245.1 and WP_067980247.1 and WP_082702094.1).
- H+ [extracellular space] + Raffinose [extracellular space] => H+ [cytosol] + Raffinose [cytosol]. Raffinose transport in via proton symport, no gene assigned.
- H+ [extracellular space] + Riboflavin [extracellular space] => H+ [cytosol] + Riboflavin [cytosol]. Riboflavin transport in via proton symport, encoded by WP_067979983.1.
- Phosphoenolpyruvate [cytosol] + Salicin [extracellular space] => Pyruvate [cytosol] + Salicin 6-phosphate [cytosol]. Salicin transport via PEP:Pyr PTS, encoded by WP_067979785.1 and WP_067979788.1 and WP_082702038.1.
- H+ [extracellular space] + Sulfate [extracellular space] => H+ [cytosol] + Sulfate [cytosol]. Sulfate transport in via proton symport, encoded by WP_067979258.1.
- Sulfur [extracellular space] <=> Sulfur [cytosol]. Sulfur diffusion, spontaneous (no gene).
- Phosphoenolpyruvate [cytosol] + Sucrose [extracellular space] => Pyruvate [cytosol] + Sucrose 6-phosphate [cytosol]. Sucrose transport via PEP:Pyr PTS, encoded by WP_067979500.1 or (WP_067979785.1 and WP_067979788.1 and WP_067980759.1).
- ATP [cytosol] + H2O [cytosol] + Thiamin [extracellular space] => ADP [cytosol] + H+ [cytosol] + Phosphate [cytosol] + Thiamin [cytosol]. Thiamine transport via ABC system, no gene assigned.
- H+ [extracellular space] + Thymidine [extracellular space] => H+ [cytosol] + Thymidine [cytosol]. Thymidine transport in via proton symport, encoded by WP_067978822.1.
- H+ [extracellular space] + L-Tryptophan [extracellular space] <=> H+ [cytosol] + L-Tryptophan [cytosol]. L tryptophan reversible transport via proton symport, no gene assigned.
- H+ [extracellular space] + Uracil [extracellular space] => H+ [cytosol] + Uracil [cytosol]. Uracil transport in via proton symport, encoded by WP_067979027.1.
- H+ [extracellular space] + Urate [extracellular space] <=> H+ [cytosol] + Urate [cytosol]. Urate permease, encoded by WP_067977226.1.
- ATP [cytosol] + H2O [cytosol] + L-Valine [extracellular space] => ADP [cytosol] + H+ [cytosol] + Phosphate [cytosol] + L-Valine [cytosol]. L-valine transport via ABC system, encoded by WP_067979206.1 and WP_067979209.1 and WP_067979212.1 and WP_067979216.1 and WP_067980893.1.
- H+ [extracellular space] + L-Valine [extracellular space] <=> H+ [cytosol] + L-Valine [cytosol]. L valine reversible transport via proton symport, encoded by WP_067980418.1.
- H+ [extracellular space] + Xanthine [extracellular space] => H+ [cytosol] + Xanthine [cytosol]. Xanthine transport in via proton symport, encoded by WP_067977226.1.
- ATP [cytosol] + H2O [cytosol] + Zinc [extracellular space] => ADP [cytosol] + H+ [cytosol] + Phosphate [cytosol] + Zinc [cytosol]. Zinc transport via ABC system (EC 3.6.3.5), encoded by WP_067978259.1 or (WP_067979535.1 and WP_067979537.1 and WP_067980449.1).
- ATP [cytosol] + Calcium [cytosol] + H2O [cytosol] => ADP [cytosol] + H+ [cytosol] + Phosphate [cytosol] + Calcium [extracellular space]. Calcium efflux  via ABC system (EC 3.6.3, 3.6.3.8), encoded by WP_067977439.1.
- Calcium [extracellular space] + Citrate [extracellular space] + H+ [extracellular space] => Calcium [cytosol] + Citrate [cytosol] + H+ [cytosol]. Citrate transport in via Ca complex, encoded by WP_067977318.1.
- ATP [cytosol] + H2O [cytosol] + Co2+ [extracellular space] => ADP [cytosol] + Co2+ [cytosol] + H+ [cytosol] + Phosphate [cytosol]. Cobalt transport via ABC system, encoded by (WP_067979040.1 and WP_067979043.1) or (WP_067978266.1 and WP_067978269.1 and WP_067980863.1).
- Co2+ [cytosol] <=> Co2+ [extracellular space]. Cobalt (Co+2) transport via diffusion (extracellular to cytoplasm), no gene assigned.
- Formate [extracellular space] + H+ [extracellular space] => Formate [cytosol] + H+ [cytosol]. Formate transport in via proton symport, encoded by WP_067978208.1.
- Formate [cytosol] + H+ [extracellular space] => H+ [cytosol] + Formate [extracellular space]. Formate transport out via proton antiport, encoded by WP_067978208.1.